# Multi-process regulation > Rop-GTPase regulatory system > RopGEF guanine nucleotide exchange factor activities > exchange factor (SWAP70)

Organism: Cardamine hirsuta
Source: MapMan bin assignment (PLAZA 5.0)

Genes assigned to this bin (1):
- CARHR124360

Identifier: 27.4.3.3
Parent bin: Multi-process regulation > Rop-GTPase regulatory system > RopGEF guanine nucleotide exchange factor activities
